MapMan bin: Cellular respiration > tricarboxylic acid cycle > aconitase
Species: Salvia bowleyana
Database: MapMan bin assignment (PLAZA 5.0)
Identifier: 2.3.2
Parent bin: Cellular respiration > tricarboxylic acid cycle

Genes assigned to this bin (2):
- SalBow7G0826
- SalBow8G3658
